# Nucleotide excision repair - Anoxybacillus ayderensis
KEGG pathway aayd03420
Organism: Anoxybacillus ayderensis (Prokaryotes > Bacteria > Bacilli > Anoxybacillus)
Projected from a reference pathway through KEGG orthologs, so not all of it need apply to this organism.
Only part of this genome's gene assignments is listed here.
Class: Genetic Information Processing > Replication and repair

[Genes]
  ligA (B379_05300): DNA ligase (NAD+) [K01972; EC 6.5.1.2]
  polA (B379_10400): DNA polymerase I [K02335; EC 2.7.7.7]
  B379_02860: ATP-dependent DNA helicase UvrD/PcrA/SRS2 [K03657; EC 5.6.2.4]
  pcrA (B379_05305): ATP-dependent DNA helicase UvrD/PcrA/SRS2 [K03657; EC 5.6.2.4]
  B379_08540: excinuclease ABC subunit A [K03701]
  B379_08535: excinuclease ABC subunit B [K03702]
  B379_10735: excinuclease ABC subunit C [K03703]
  mfd (B379_06600): transcription-repair coupling factor (superfamily II helicase) [K03723; EC 5.6.2.4]
